Organism: Halomonas cerina. Proteins placed by automatic annotation (unreviewed entries).

Sub-pathway: prephenate from chorismate
Step 1 of 1: chorismate mutase (EC 5.4.99.5); prephenate dehydratase (EC 4.2.1.51). Genes: FHR94_000188 (A0A839V4L9)
  chorismate = prephenate [RHEA:13897]
  prephenate + H(+) = 3-phenylpyruvate + CO2 + H2O [RHEA:21648]

Pathway: prephenate biosynthesis (metabolic intermediate biosynthesis) in Halomonas cerina.
